Gut microbiome atlas model msp_1087: Reactions with no subsystem (part 2 of 2)
Organism: unclassified Mailhella (metagenomic species pangenome msp_1087)
385 reactions.

reaction | equation | compartment | EC | gene rule | PMID
N-Acetylmuramoyl-Ala amidohydrolase | H2O + N-Acetylmuramoyl-Ala ⇌ L-Alanine + N-Acetyl-D-muramoate | cytosol | 3.5.1.28 | - | -
g-glutamyltransferase | L-Alanine + GSH ⇌ Cys-Gly + 5-L-Glutamyl-L-alanine | cytosol | 2.3.2.2 | - | -
N-Acetylmuramoyl-Ala amidohydrolase | H2O + N-Acetylmuramoyl-Ala ⇌ L-Alanine + N-Acetylmuramate | cytosol | 3.5.1.28 | - | -
4-Chlorophenylacetonitrile aminohydrolase | 2 H2O + 4-Chlorobenzyl cyanide ⇌ NH3 + 4-Chlorophenylacetate | cytosol | 3.5.5.5 | - | -
4-Methylumbelliferyl-acetate acylhydrolase | H2O + 4-Methylumbelliferyl acetate → Acetate + H+ + Hymecromone | cytosol | 3.1.1.56 | - | -
Trihexosylceramide N-acetylhexosaminohydrolase | H2O + Globoside → N-Acetyl-D-chondrosamine + Trihexosylceramide | cytosol | 3.2.1.52 | - | -
ATP:L-methione S-adenosyltransferase | H2O + ATP + Selenomethionine ⇌ Phosphate + PPi + Se-Adenosylselenomethionine | cytosol | 2.5.1.6 | - | -
dTDP-6-deoxy-L-mannose:NADP+ 4-oxidoreductase | NADPH + H+ + GDP-4-oxo-L-rhamnose → NADP + GDP-L-rhamnose | cytosol | 1.1.1.133 | - | -
rxn03282 | NAD + 5beta-Cholestane-3alpha,7alpha,26-triol ⇌ NADH + H+ + 3alpha,7alpha-Dihydroxy-5beta-cholestan-26-al | cytosol | 1.1.1.1 | - | -
Se-Adenosylselenohomocysteine hydrolase | H2O + Se-Adenosylselenohomocysteine ⇌ Adenosine + Selenohomocysteine | cytosol | 3.3.1.1 | - | -
Undecaprenyl-diphospho-N-acetylmuramoyl-(N-acetylglucosamine)- | ATP + NH3 + Undecaprenyl-diphospho-N-acetylmuramoyl-(N-acetylglucosamine)-L-alanyl-D-glutamyl-L-lysyl-D-alanyl-D-alanine → ADP + Phosphate + H+ + Undecaprenyl-diphospho-N-acetylmuramoyl-(N-acetylglucosamine)-L-alanyl-D-glutaminyl-L-lysyl-D-alanyl-D-alanine | cytosol | 6.3.1.2 | - | -
Undecaprenyl-diphospho-N-acetylmuramoyl-(N-acetylglucosamine)- | ATP + NH3 + Undecaprenyl-diphospho-N-acetylmuramoyl--N-acetylglucosamine-L-ala-D-glu-meso-2-6-diaminopimeloyl-D-ala-D-ala → ADP + Phosphate + H+ + Undecaprenyl-diphospho-N-acetylmuramoyl-(N-acetylglucosamine)-L-alanyl-D-glutaminyl-meso-2,6-diaminopimeloyl-D-alanyl-D-alanine | cytosol | 6.3.1.2 | - | -
rxn03548 | trans-3-Chloro-2-propene-1-ol → 2 H+ + 3-Chloroallyl aldehyde | cytosol | 1.1.1.1 | - | -
rxn03549 | cis-3-Chloro-2-propene-1-ol → 2 H+ + 3-Chloroallyl aldehyde | cytosol | 1.1.1.1 | - | -
Methylmalonyl-CoA carboxy-lyase | H+ + Methylmalonyl-CoA → CO2 + Propionyl-CoA | cytosol | 4.1.1.9 | - | -
UDPMurAc(oyl-L-Ala-D-gamma-Glu-L-Lys-D-Ala-D-Ala):undecaprenyl- | Undecaprenylphosphate + UDP-N-acetylmuramoyl-L-alanyl-D-glutamyl-L-lysyl-D-alanyl-D-alanine ⇌ UMP + N-acetylmuramoyl-L-alanyl-D-glutamyl-L-lysyl-D-alanyl-D-alanine-diphosphoundecaprenol | cytosol | 2.7.8.13 | - | -
phosphonate:NAD+ oxidoreductase | NADH + Phosphate + 2 H+ → H2O + NAD + Phosphonate | cytosol | 1.20.1.1 | - | -
rxn04866 | NADPH + H+ + GDP-4-keto-6-L-deoxygalactose → NADP + GDP-L-fucose | cytosol | 1.1.1.271 | - | -
di-trans,poly-cis-decaprenyl-diphosphate:isopentenyl-diphosphate | Isopentenyldiphosphate + all trans Decaprenyl diphosphate → PPi + Bactoprenyl diphosphate | cytosol | 2.5.1.31 | - | -
murein polymerizing transglycosylase 2 (three linked units) | Undecaprenyl-diphospho-N-acetylmuramoyl--N-acetylglucosamine-L-ala-D-glu-meso-2-6-diaminopimeloyl-D-ala-D-ala + two linked disacharide pentapeptide murein units (uncrosslinked, middle of chain) ⇌ Bactoprenyl diphosphate + three linked disacharide pentapeptide murein units (uncrosslinked, middle of chain) | cytosol | - | - | -
murein crosslinking transpeptidase 1A:(A2pm->D-ala) (periplasm) | three linked disacharide pentapeptide murein units (uncrosslinked, middle of chain) ⇌ 2 D-Alanine + three disacharide linked murein units (pentapeptide crosslinked tetrapeptide (A2pm->D-ala) tetrapeptide corsslinked tetrapeptide (A2pm->D-ala)) (middle of chain) | cytosol | - | - | -
murein D,D-carboxypeptidase (murein5px4p) (periplasm) | H2O + two disacharide linked murein units, pentapeptide crosslinked tetrapeptide (A2pm->D-ala) (middle of chain) ⇌ D-Alanine + two disacharide linked murein units, tetrapeptide corsslinked tetrapeptide (A2pm->D-ala) (middle of chain) | cytosol | 3.4.16.4 | - | -
murein D,D-carboxypeptidase (murein5px4px4p) (periplasm) | H2O + three disacharide linked murein units (pentapeptide crosslinked tetrapeptide (A2pm->D-ala) tetrapeptide corsslinked tetrapeptide (A2pm->D-ala)) (middle of chain) ⇌ D-Alanine + three disacharide linked murein units (tetrapeptide crosslinked tetrapeptide (A2pm->D-ala) & tetrapeptide corsslinked tetrapeptide (A2pm->D-ala)) (middle of chain) | cytosol | 3.4.16.4 | - | -
murein D,D-carboxypeptidase (murein5p5p) (periplasm) | H2O + two linked disacharide pentapeptide murein units (uncrosslinked, middle of chain) ⇌ D-Alanine + two linked disacharide pentapeptide and tetrapeptide murein units (uncrosslinked, middle of chain) | cytosol | 3.4.16.4 | - | -
murein D,D-carboxypeptidase (murein5p4p) (periplasm) | H2O + two linked disacharide pentapeptide and tetrapeptide murein units (uncrosslinked, middle of chain) ⇌ D-Alanine + two linked disacharide tetrapeptide murein units (uncrosslinked, middle of chain) | cytosol | 3.4.16.4 | - | -
murein D,D-carboxypeptidase (murein5p3p) (periplasm) | H2O + two linked disacharide pentapeptide and tripeptide murein units (uncrosslinked, middle of chain) ⇌ D-Alanine + two linked disacharide tetrapeptide and tripeptide murein units (uncrosslinked, middle of chain) | cytosol | 3.4.16.4 | - | -
murein D,D-endopeptidase (murein3px4p) (periplasm) | H2O + two disacharide linked murein units, tripeptide crosslinked tetrapeptide (A2pm->D-ala) (middle of chain) ⇌ two linked disacharide tetrapeptide and tripeptide murein units (uncrosslinked, middle of chain) | cytosol | - | - | -
murein D,D-endopeptidase (murein5px4p) (periplasm) | H2O + two disacharide linked murein units, pentapeptide crosslinked tetrapeptide (A2pm->D-ala) (middle of chain) ⇌ two linked disacharide pentapeptide and tetrapeptide murein units (uncrosslinked, middle of chain) | cytosol | - | - | -
5'-ribonucleotide phosphohydrolase | H2O + 5'-Ribonucleotide → Phosphate + H+ + Ribonucleoside | cytosol | 3.1.3.5 | - | -
FACOAL140(ISO) | ATP + CoA + H+ + fa1 → PPi + AMP + fa1coa | cytosol | 6.2.1.3 | - | -
FACOAL150(anteiso) | ATP + CoA + H+ + fa4 → PPi + AMP + fa4coa | cytosol | 6.2.1.3 | - | -
FACOAL150(ISO) | ATP + CoA + H+ + fa3 → PPi + AMP + fa3coa | cytosol | 6.2.1.3 | - | -
FACOAL160(ISO) | ATP + CoA + H+ + fa6 → PPi + AMP + fa6coa | cytosol | 6.2.1.3 | - | -
FACOAL170(anteiso) | ATP + CoA + H+ + fa12 → PPi + AMP + fa12coa | cytosol | 6.2.1.3 | - | -
FACOAL170(ISO) | ATP + CoA + H+ + fa11 → PPi + AMP + fa11coa | cytosol | 6.2.1.3 | - | -
cysteine synthase (Thiosulfate) | H2S2O3 + O-Acetyl-L-serine + trdrd → Acetate + Sulfite + L-Cysteine + trdox | cytosol | 4.2.99.8, 2.5.1.47, 2.5.1.49 | - | -
Secondary_alcohol:NAD+ oxidoreductase | NADH + H+ + Ketone → NAD + Secondary alcohol | cytosol | 1.1.1.1 | - | -
Orthophosphoric-monoester phosphohydrolase (alkaline optimum) | H2O + Phosphate monoester → Phosphate + Alcohol + H+ | cytosol | 3.1.3.1, 3.1.3.2 | - | -
Carboxylic-ester hydrolase | H2O + Carboxylic ester → Carboxylic acid + Alcohol + H+ | cytosol | 3.1.1.1 | - | -
Dethiobiotin:sulfur sulfurtransferase | 2 S-Adenosyl-L-methionine + S + Dethiobiotin → 2 L-Methionine + BIOT + 2 5'-Deoxyadenosine | cytosol | 2.8.1.6 | - | -
Formate acetyltransferase-glycine | S-Adenosyl-L-methionine + Dihydroflavodoxin + [Formate C-acetyltransferase]-glycine ⇌ L-Methionine + 5'-Deoxyadenosine + Flavodoxin semiquinone + [Formate C-acetyltransferase]-glycin-2-yl radical | cytosol | 1.97.1.4 | - | -
Aminotransferase | L-Methionine + 3MOP ⇌ L-Isoleucine + 4-methylthio 2-oxobutyrate | cytosol | - | - | -
(S)-2-Hydroxy-acid:oxygen 2-oxidoreductase | O2 + (S)-2-Hydroxyacid → H2O2 + 2-Oxo acid | cytosol | 1.1.3.15 | - | -
rxn05778 | NADH + NH3 + 2-Oxo acid → H2O + NAD + alpha-Amino acid | cytosol | 1.4.1.1, 1.4.1.2, 1.4.1.3, 1.4.1.4, 1.4.1.5, 1.4.1.7, 1.4.1.8, 1.4.1.9, 1.4.1.10, 1.4.1.12, 1.4.1.15, 1.4.1.19, 1.4.1.20 | - | -
rxn05779 | NADPH + NH3 + 2-Oxo acid → H2O + NADP + alpha-Amino acid | cytosol | 1.4.1.1, 1.4.1.2, 1.4.1.3, 1.4.1.4, 1.4.1.5, 1.4.1.7, 1.4.1.8, 1.4.1.9, 1.4.1.10, 1.4.1.12, 1.4.1.15, 1.4.1.19, 1.4.1.20 | - | -
acyl-[acyl-carrier-protein]:NAD+ oxidoreductase | NADH + H+ + trans-2,3-Dehydroacyl-[acyl-carrier protein] → NAD + Acyl-[acyl-carrier protein] | cytosol | 1.3.1.9 | - | -
Acyl-[acyl-carrier protein]:NADP+ oxidoreductase (A-specific) | NADPH + H+ + trans-2,3-Dehydroacyl-[acyl-carrier protein] → NADP + Acyl-[acyl-carrier protein] | cytosol | 1.3.1.10, 1.3.1.39 | - | -
NADH:ubiquinone oxidoreductase | NADH + H+ + Q → NAD + QH2 | cytosol | 1.6.5.3 | - | -
ATP:protein-L-histidine N(pi)-phosphotransferase | ADP + H+ + Protein N-pros-phosphohistidine → ATP + Protein histidine | cytosol | 2.7.13.1 | - | -
Hydorogen-peroxide:hydrogen-peroxide oxidoreductase | 2 O2 + 2 3-Hydroxyanthranilate → 2 H2O2 + 2 H+ + Cinnavalininate | cytosol | 1.11.1.6 | - | -
rxn06285 | S-Adenosyl-L-methionine + DNA adenine → S-Adenosyl-homocysteine + H+ + DNA 6-methylaminopurine | cytosol | 2.1.1.72 | - | -
S-Adenosyl-L-methionine:unsaturated-phospholipid methyltransferase | S-Adenosyl-L-methionine + Phospholipid olefinic fatty acid → S-Adenosyl-homocysteine + H+ + Phospholipid cyclopropane fatty acid | cytosol | 2.1.1.79 | - | -
ADP-D-ribosyl-[dinitrogen reductase] ADPribosylhydrolase | H2O + ADP-D-ribosyl-[dinitrogen reductase] ⇌ ADP-D-ribose + [Dinitrogen reductase] | cytosol | 3.2.2.24 | - | -
Monoamide of a dicarboxylic acid amidohydrolase | H2O + Monoamide of a dicarboxylic acid → NH3 + Dicarboxylate | cytosol | 3.5.1.3 | - | -
Monocarboxylic acid amide amidohydrolase | H2O + Monocarboxylic acid amide → NH3 + Carboxylic acid | cytosol | 3.5.1.4 | - | -
NADH:protein-disulfide oxidoreductase | NAD + Protein dithiol → NADH + H+ + Protein disulfide | cytosol | 1.8.1.8 | - | -
NADPH:protein-disulfide oxidoreductase | NADP + Protein dithiol ⇌ NADPH + H+ + Protein disulfide | cytosol | 1.8.1.8 | - | -
Hydrogen:ferricytochrome-c3 oxidoreductase | 2 H2 + Ferricytochrome c3 → 4 H+ + Ferrocytochrome c3 | cytosol | 1.12.2.1 | - | -
(5-Glutamyl)-peptide:amino-acid 5-glutamyltransferase | H+ + Amino acid + (5-L-Glutamyl)-peptide ⇌ Peptide + 5-L-Glutamyl amino acid | cytosol | 2.3.2.2 | - | -
(5-Glutamyl)-peptide:amino-acid 5-glutamyltransferase | H+ + Se-Methylselenocysteine + (5-L-Glutamyl)-peptide ⇌ 5-L-Glutamyl-Se-methylselenocysteine + Peptide | cytosol | 2.3.2.2 | - | -
2'-Deoxyribonucleoside triphosphate:oxydized-thioredoxin | Ribonucleoside triphosphate + trdrd → H2O + 2'-Deoxyribonucleoside triphosphate + trdox | cytosol | 1.17.4.2 | - | -
rxn06889 | cis-3-Chloro-2-propene-1-ol → 2 H+ + cis-3-Chloroallyl aldehyde | cytosol | 1.1.1.1 | - | -
Formyl-L-methionyl peptide amidohydrolase | H2O + Formyl-L-methionyl peptide ⇌ Formate + H+ + Methionyl peptide | cytosol | 3.5.1.88 | - | -
rubredoxin:superoxide oxidoreductase | 2 H+ + O2- + Reduced rubredoxin ⇌ H2O2 + Oxidized rubredoxin | cytosol | 1.15.1.2 | - | -
rxn07056 | H2O + Amide → NH3 + Carboxylic acid | cytosol | 3.5.1.1, 3.5.1.2, 3.5.1.3, 3.5.1.4, 3.5.1.5, 3.5.1.6, 3.5.1.12, 3.5.1.19, 3.5.1.20, 3.5.1.29, 3.5.1.30, 3.5.1.35, 3.5.1.38, 3.5.1.42, 3.5.1.43, 3.5.1.44 | - | -
NADH:quinone oxidoreductase | NADH + H+ + Chinone → NAD + Quinol | cytosol | 1.6.5.2 | - | -
rxn07846 | 2 GTP ⇌ 2 PPi + cdiGMP | cytosol | 4.6.1.- | - | -
2-acyl-glycerophospho-ethanolamine acyltransferase (n-C12:0) | ATP + H+ + ddca + 2-Acyl-sn-glycero-3-phosphoethanolamine dodecanoyl → PPi + AMP + phosphatidylethanolamine didodecanoyl | cytosol | 2.3.1.40 | - | -
2-acyl-glycerophospho-ethanolamine acyltransferase (n-C14:0) | ATP + H+ + Myristic acid + 2-Acyl-sn-glycero-3-phosphoethanolamine tetradecanoyl → PPi + AMP + phosphatidylethanolamine ditetradecanoyl | cytosol | 2.3.1.40 | - | -
2-acyl-glycerophospho-ethanolamine acyltransferase (n-C14:1) | ATP + H+ + tetradecenoate + 2-Acyl-sn-glycero-3-phosphoethanolamine tetradec-7-enoyl → PPi + AMP + phosphatidylethanolamine ditetradec-7-enoyl | cytosol | 2.3.1.40 | - | -
2-acyl-glycerophospho-ethanolamine acyltransferase (n-C16:0) | ATP + H+ + Palmitate + 2-Acyl-sn-glycero-3-phosphoethanolamine (n-C16:0) → PPi + AMP + phosphatidylethanolamine dihexadecanoyl | cytosol | 2.3.1.40 | - | -
2-acyl-glycerophospho-ethanolamine acyltransferase (n-C16:1) | ATP + H+ + hexadecenoate + 2-Acyl-sn-glycero-3-phosphoethanolamine hexadec-9-enoyl → PPi + AMP + phosphatidylethanolamine dihexadec-9enoyl | cytosol | 2.3.1.40 | - | -
2-acyl-glycerophospho-ethanolamine acyltransferase (n-C18:0) | ATP + H+ + ocdca + 2-Acyl-sn-glycero-3-phosphoethanolamine (n-C18:0) → PPi + AMP + phosphatidylethanolamine dioctadecanoyl | cytosol | 2.3.1.40 | - | -
2-acyl-glycerophospho-ethanolamine acyltransferase (n-C18:1) | ATP + H+ + octadecenoate + 2-Acyl-sn-glycero-3-phosphoethanolamine octadec-11-enoyl → PPi + AMP + phosphatidylethanolamine dioctadec-11-enoyl | cytosol | 2.3.1.40 | - | -
2-acyl-glycerophospho-glycerol acyltransferase (n-C12:0) | ATP + H+ + ddca + 2-Acyl-sn-glycero-3-phosphoglycerol dodecanoyl → PPi + AMP + Phosphatidylglycerol didodecanoyl | cytosol | 2.3.1.40 | - | -
2-acyl-glycerophospho-glycerol acyltransferase (n-C14:0) | ATP + H+ + Myristic acid + 2-Acyl-sn-glycero-3-phosphoglycerol tetradecanoyl → PPi + AMP + Phosphatidylglycerol ditetradecanoyl | cytosol | 2.3.1.40 | - | -
2-acyl-glycerophospho-glycerol acyltransferase (n-C14:1) | ATP + H+ + tetradecenoate + 2-Acyl-sn-glycero-3-phosphoglycerol tetradec-7-enoyl → PPi + AMP + Phosphatidylglycerol ditetradec-7-enoyl | cytosol | 2.3.1.40 | - | -
2-acyl-glycerophospho-glycerol acyltransferase (n-C16:0) | ATP + H+ + Palmitate + 2-Acyl-sn-glycero-3-phosphoglycerol hexadecanoyl → PPi + AMP + Phosphatidylglycerol dihexadecanoyl | cytosol | 2.3.1.40 | - | -
2-acyl-glycerophospho-glycerol acyltransferase (n-C16:1) | ATP + H+ + hexadecenoate + 2-Acyl-sn-glycero-3-phosphoglycerol hexadec-9-enoyl → PPi + AMP + Phosphatidylglycerol dihexadec-9-enoyl | cytosol | 2.3.1.40 | - | -
2-acyl-glycerophospho-glycerol acyltransferase (n-C18:0) | ATP + H+ + ocdca + 2-Acyl-sn-glycero-3-phosphoglycerol octadecanoyl → PPi + AMP + Phosphatidylglycerol dioctadecanoyl | cytosol | 2.3.1.40 | - | -
2-acyl-glycerophospho-glycerol acyltransferase (n-C18:1) | ATP + H+ + octadecenoate + 2-Acyl-sn-glycero-3-phosphoglycerol octadec-11-enoyl → PPi + AMP + Phosphatidylglycerol dioctadec-11-enoyl | cytosol | 2.3.1.40 | - | -
Amylomaltase (maltohexaose) | Maltose + Maltohexaose ⇌ D-Glucose + Maltoheptaose | cytosol | 2.4.1.25 | - | -
Glucokinase | ATP + D-Glucose → ADP + beta-D-Glucose 6-phosphate | cytosol | 2.7.1.2 | - | -
4-amino-2-methyl-5-phosphomethylpyrimidine synthetase | H2O + NAD + AIR → NADH + 2 Formate + 4 H+ + 4-Amino-5-phosphomethyl-2-methylpyrimidine | cytosol | - | - | -
Biotin synthase | S-Adenosyl-L-methionine + S + Dethiobiotin → L-Methionine + H+ + BIOT + 5'-Deoxyadenosine | cytosol | 2.8.1.6 | - | -
diacylglycerol kinase (n-C12:0) | ATP + 1,2-Diacyl-sn-glycerol didodecanoyl → ADP + 1,2-didodecanoyl-sn-glycerol 3-phosphate | cytosol | 2.7.1.107 | - | -
diacylglycerol kinase (n-C14:0) | ATP + 1,2-Diacyl-sn-glycerol ditetradecanoyl → ADP + 1,2-ditetradecanoyl-sn-glycerol 3-phosphate | cytosol | 2.7.1.107 | - | -
diacylglycerol kinase (n-C14:1) | ATP + 1,2-Diacyl-sn-glycerol ditetradec-7-enoyl → ADP + 1,2-ditetradec-7-enoyl-sn-glycerol 3-phosphate | cytosol | 2.7.1.107 | - | -
diacylglycerol kinase (n-C16:0) | ATP + 1,2-Diacyl-sn-glycerol dihexadecanoyl → ADP + 1,2-dihexadecanoyl-sn-glycerol 3-phosphate | cytosol | 2.7.1.107 | - | -
diacylglycerol kinase (n-C16:1) | ATP + 1,2-Diacyl-sn-glycerol dihexadec-9-enoyl → ADP + 1,2-dihexadec-9-enoyl-sn-glycerol 3-phosphate | cytosol | 2.7.1.107 | - | -
diacylglycerol kinase (n-C18:0) | ATP + 1,2-Diacyl-sn-glycerol dioctadecanoyl → ADP + 1,2-dioctadecanoyl-sn-glycerol 3-phosphate | cytosol | 2.7.1.107 | - | -
diacylglycerol kinase (n-C18:1) | ATP + 1,2-Diacyl-sn-glycerol dioctadec-11-enoyl → ADP + 1,2-dioctadec-11-enoyl-sn-glycerol 3-phosphate | cytosol | 2.7.1.107 | - | -
enoyl-[acyl-carrier-protein] reductase (NADH) (n-C12:1) | NADH + H+ + trans-3-cis-5-dodecenoyl-[acyl-carrier protein] → NAD + cis-dodec-5-enoyl-[acyl-carrier protein] | cytosol | 1.3.1.9 | - | -
enoyl-[acyl-carrier-protein] reductase (NADPH) (n-C12:1) | NADPH + H+ + trans-3-cis-5-dodecenoyl-[acyl-carrier protein] → NADP + cis-dodec-5-enoyl-[acyl-carrier protein] | cytosol | 1.3.1.10 | - | -
enoyl-[acyl-carrier-protein] reductase (NADH) (n-C14:1) | NADH + H+ + trans-3-cis-7-myristoleoyl-[acyl-carrier protein] → NAD + Tetradecenoyl-ACP | cytosol | 1.3.1.9 | - | -
enoyl-[acyl-carrier-protein] reductase (NADPH) (n-C14:1) | NADPH + H+ + trans-3-cis-7-myristoleoyl-[acyl-carrier protein] → NADP + Tetradecenoyl-ACP | cytosol | 1.3.1.10 | - | -
enoyl-[acyl-carrier-protein] reductase (NADH) (n-C16:1) | NADH + H+ + trans-3-cis-9-palmitoleoyl-[acyl-carrier protein] → NAD + Hexadecenoyl-ACP | cytosol | 1.3.1.9 | - | -
enoyl-[acyl-carrier-protein] reductase (NADPH) (n-C16:1) | NADPH + H+ + trans-3-cis-9-palmitoleoyl-[acyl-carrier protein] → NADP + Hexadecenoyl-ACP | cytosol | 1.3.1.10 | - | -
enoyl-[acyl-carrier-protein] reductase (NADH) (n-C18:0) | NADH + H+ + trans-octadec-2-enoyl-[acyl-carrier protein] → NAD + Octadecanoyl-ACP | cytosol | 1.3.1.9 | - | -
enoyl-[acyl-carrier-protein] reductase (NADPH) (n-C18:0) | NADPH + H+ + trans-octadec-2-enoyl-[acyl-carrier protein] → NADP + Octadecanoyl-ACP | cytosol | 1.3.1.10 | - | -
enoyl-[acyl-carrier-protein] reductase (NADH) (n-C18:1) | NADH + H+ + trans-3-cis-11-vacceoyl-[acyl-carrier protein] → NAD + Octadecenoyl-ACP | cytosol | 1.3.1.9 | - | -
enoyl-[acyl-carrier-protein] reductase (NADPH) (n-C18:1) | NADPH + H+ + trans-3-cis-11-vacceoyl-[acyl-carrier protein] → NADP + Octadecenoyl-ACP | cytosol | 1.3.1.10 | - | -
fatty-acid-CoA ligase (decanoate transport via vectoral Co-A coupling) | ATP + CoA + H+ + Decanoate → PPi + AMP + Decanoyl-CoA | cytosol | 6.2.1.3 | - | -
fatty-acid-CoA ligase (dodecanoate transport via vectoral Co-A coupling) | ATP + CoA + H+ + ddca → PPi + AMP + Lauroyl-CoA | cytosol | 6.2.1.3 | - | -
fatty-acid-CoA ligase (tetradecenoate transport via vectoral Co-A coupling) | ATP + CoA + H+ + tetradecenoate → PPi + AMP + Tetradecenoyl-CoA | cytosol | 6.2.1.3 | - | -
fatty-acid-CoA ligase (hexadecenoate transport via vectoral Co-A coupling) | ATP + CoA + H+ + hexadecenoate → PPi + AMP + Hexadecenoyl-CoA | cytosol | 6.2.1.3 | - | -
fatty-acid-CoA ligase (octadecanoate transport via vectoral Co-A coupling) | ATP + CoA + H+ + ocdca → PPi + AMP + strcoa | cytosol | 6.2.1.3 | - | -
fatty-acid-CoA ligase (octadecenoate transport via vectoral Co-A coupling) | ATP + CoA + H+ + octadecenoate → PPi + AMP + Octadecenoyl-CoA | cytosol | 6.2.1.3 | - | -
fatty-acid-CoA ligase (hexanoate transport via vectoral Co-A coupling) | ATP + CoA + H+ + Hexanoate → PPi + AMP + Hexanoyl-CoA | cytosol | 6.2.1.3 | - | -
fatty-acid-CoA ligase (octanoate transport via vectoral Co-A coupling) | ATP + CoA + H+ + octanoate → PPi + AMP + Octanoyl-CoA | cytosol | 6.2.1.3 | - | -
Glycerophosphodiester phosphodiesterase (Glycerophosphoserine) | H2O + Glycerophosphoserine → L-Serine + Glycerol-3-phosphate | cytosol | 3.1.4.46 | - | -
Phosphatidylserine syntase (Ecoli) | L-Serine + CDP-diacylglycerol → CMP + phosphatidylserine (Ecoli) | cytosol | 2.7.8.8 | - | -
Phosphatidylserine decarboxylase (Ecoli) | H+ + phosphatidylserine (Ecoli) → CO2 + Phosphatidylethanolamine (Ecoli) | cytosol | 4.1.1.65 | - | -
Glycerophosphodiester phosphodiesterase (Glycerophosphoglycerol) | H2O + Glycerophosphoglycerol → Glycerol-3-phosphate + Glycerol | cytosol | 3.1.4.46 | - | -
Lysyl-tRNA synthetase | ATP + L-Lysine + H+ + tRNA(Lys) → PPi + AMP + L-Lysine-tRNA (Lys) | cytosol | 6.1.1.6 | - | -
5'-nucleotidase (dIMP) | H2O + dIMP → Phosphate + H+ + Deoxyinosine | cytosol | 3.1.3.5 | - | -
polyphosphate kinase | ATP + Phosphate + H+ ⇌ ADP + PPi | cytosol | 2.7.4.1 | - | -
1,4-alpha-glucan branching enzyme | Amylose ⇌ Glycogen | cytosol | 2.4.1.18 | - | -
cpd00155 phosphorylase | Phosphate + H+ + Glycogen ⇌ Glucose-1-phosphate + glycogen(n-1) | cytosol | 2.4.1.1 | - | -
glycogen phosphorylase | Phosphate + H+ + branching glycogen ⇌ Glucose-1-phosphate + glycogen(n-1)branch | cytosol | 2.4.1.1 | - | -
glycogen synthase (UDPGlc) | UDP-glucose + glycogen(n-1) ⇌ UDP + Glycogen | cytosol | 2.4.1.11 | - | -
1,4-alpha-glucan branching enzyme (glycogen -> bglycogen) | Glycogen ⇌ branching glycogen | cytosol | 2.4.1.18 | - | -
fatty-acid--CoA ligase (n-C26:0), peroxisomal | ATP + CoA + H+ + hexacosanoate → PPi + AMP + Hexacosanoyl-CoA | cytosol | 6.2.1.3 | - | -
fatty-acid--CoA ligase (n-C24:0), peroxisomal | ATP + CoA + H+ + tetracosanoate → PPi + AMP + Lignoceroyl-CoA | cytosol | 6.2.1.3 | - | -
fatty-acid--CoA ligase (octadecynoate) | ATP + CoA + H+ + octadecynoate → PPi + AMP + Octadecynoyl-CoA | cytosol | 6.2.1.3 | - | -
biotin synthase | S + Dethiobiotin → 2 H+ + BIOT | cytosol | 2.8.1.6 | - | -
alpha-amylase | Starch ⇌ Dextrin | cytosol | 3.2.1.1 | - | -
fatty-acid--CoA ligase (Iso-C16:1) | ATP + CoA + Fatty acid (Iso-C16:1) → PPi + AMP + Iso-C16:1 CoA | cytosol | 6.2.1.3 | - | -
fatty-acid--CoA ligase (anteiso-C17:1) | ATP + CoA + Fatty acid (Anteiso-C17:1) → PPi + AMP + Anteiso-C17:1 CoA | cytosol | 6.2.1.3 | - | -
fatty-acid--CoA ligase (Iso-C17:1) | ATP + CoA + Fatty acid (Iso-C17:1) → PPi + AMP + Iso-C17:1 CoA | cytosol | 6.2.1.3 | - | -
dCMP deaminase (CMP) | H2O + CMP + H+ → NH3 + UMP | cytosol | 3.5.4.12 | - | -
NAD kinase (dTTP) | NAD + TTP → NADP + dTDP | cytosol | 2.7.1.23 | - | -
2,3-diketo-5-methylthio-1-phosphopentane degradation reaction | 3 H2O + 2,3-diketo5-methylthio-1-phosphopentane → Phosphate + Formate + 7 H+ + 4-methylthio 2-oxobutyrate | cytosol | - | - | -
cob(I)alamin adenosyltransferase | H2O + ATP + Cbl ⇌ Phosphate + PPi + Calomide | cytosol | 2.5.1.17 | - | -
Phosphatidylglycerol phosphate phosphatase (Ecoli) | H2O + Phosphatidylglycerophosphate → Phosphate + H+ + Phospatidylglycerol (Ecoli) | cytosol | 3.1.3.27 | - | -
CDP-glycerol:poly(glycerophosphate) glycerophosphotransferase | 45 CDPglycerol + N-Acetyl-beta-D-mannosaminyl-1,4-N-acetyl-D- glucosaminyldiphosphoundecaprenol → 45 CMP + Prenol-45n teichoic acid | cytosol | 2.7.8.12 | - | -
isoheptadecanoyl-phosphatidylserine decarboxylase | CO2 + Diisoheptadecanoylphosphatidylethanolamine → 2 H+ + Diisoheptadecanoylphosphatidylserine | cytosol | 4.1.1.65 | - | -
anteisoheptadecanoyl-phosphatidylserine decarboxylase | CO2 + Dianteisoheptadecanoylphosphatidylethanolamine → 2 H+ + Dianteisoheptadecanoylphosphatidylserine | cytosol | 4.1.1.65 | - | -
isotetradecanoyl-phosphatidylserine decarboxylase | CO2 + Diisotetradecanoylphosphatidylethanolamine → 2 H+ + Diisotetradecanoylphosphatidylserine | cytosol | 4.1.1.65 | - | -
isopentadecanoyl-phosphatidylserine decarboxylase | CO2 + Diisopentadecanoylphosphatidylethanolamine → 2 H+ + Diisopentadecanoylphosphatidylserine | cytosol | 4.1.1.65 | - | -
anteisopentadecanoyl-phosphatidylserine decarboxylase | CO2 + Dianteisopentadecanoylphosphatidylethanolamine → 2 H+ + Dianteisopentadecanoylphosphatidylserine | cytosol | 4.1.1.65 | - | -
isohexadecanoyl-phosphatidylserine decarboxylase | CO2 + Diisohexadecanoylphosphatidylethanolamine → 2 H+ + Diisohexadecanoylphosphatidylserine | cytosol | 4.1.1.65 | - | -
isoheptadecanoyl-Diacylglycerol kinase | ATP + 1,2-Diisoheptadecanoyl-sn-glycerol → ADP + 1,2-diisoheptadecanoyl-sn-glycerol 3-phosphate | cytosol | 2.7.1.107 | - | -
anteisoheptadecanoyl-Diacylglycerol kinase | ATP + 1,2-Dianteisoheptadecanoyl-sn-glycerol → ADP + 1,2-dianteisoheptadecanoyl-sn-glycerol 3-phosphate | cytosol | 2.7.1.107 | - | -
isotetradecanoyl-Diacylglycerol kinase | ATP + 1,2-Diisotetradecanoyl-sn-glycerol → ADP + 1,2-diisotetradecanoyl-sn-glycerol 3-phosphate | cytosol | 2.7.1.107 | - | -
isopentadecanoyl-Diacylglycerol kinase | ATP + 1,2-Diisopentadecanoyl-sn-glycerol → ADP + 1,2-diisopentadecanoyl-sn-glycerol 3-phosphate | cytosol | 2.7.1.107 | - | -
anteisopentadecanoyl-Diacylglycerol kinase | ATP + 1,2-Dianteisopentadecanoyl-sn-glycerol → ADP + 1,2-dianteisopentadecanoyl-sn-glycerol 3-phosphate | cytosol | 2.7.1.107 | - | -
isohexadecanoyl-Diacylglycerol kinase | ATP + 1,2-Diisohexadecanoyl-sn-glycerol → ADP + 1,2-diisohexadecanoyl-sn-glycerol 3-phosphate | cytosol | 2.7.1.107 | - | -
palmitoyl-lipoteichoic acid synthesis (n=24), linked, unsubstituted | 24 CDPglycerol + Diglucosyl-1,2 dipalmitoylglycerol → 24 CMP + Palmitoyllipoteichoic acid (n=24), linked, unsubstituted | cytosol | 2.7.8.12 | - | -
myristoyl-lipoteichoic acid synthesis (n=24), linked, unsubstituted | 24 CDPglycerol + Diglucosyl-1,2 dimyristoylglycerol → 24 CMP + Myristoyllipoteichoic acid (n=24), linked, unsubstituted | cytosol | 2.7.8.12 | - | -
stearoyl-lipoteichoic acid synthesis (n=24), linked, unsubstituted | 24 CDPglycerol + Diglucosyl-1,2 distearoylglycerol → 24 CMP + Stearoyllipoteichoic acid (n=24), linked, unsubstituted | cytosol | 2.7.8.12 | - | -
isoheptadecanoyl-lipoteichoic acid synthesis (n=24), linked, unsubstituted | 24 CDPglycerol + Diglucosyl-1,2 diisoheptadecanoylglycerol → 24 CMP + Isoheptadecanoyllipoteichoic acid (n=24), linked, unsubstituted | cytosol | 2.7.8.12 | - | -
anteisoheptadecanoyl-lipoteichoic acid synthesis (n=24), linked, unsubstituted | 24 CDPglycerol + Diglucosyl-1,2 dianteisoheptadecanoylglycerol → 24 CMP + Anteisoheptadecanoyllipoteichoic acid (n=24), linked, unsubstituted | cytosol | 2.7.8.12 | - | -
isotetradecanoyl-lipoteichoic acid synthesis (n=24), linked, unsubstituted | 24 CDPglycerol + Diglucosyl-1,2 diisotetradecanoylglycerol → 24 CMP + Isotetradecanoyllipoteichoic acid (n=24), linked, unsubstituted | cytosol | 2.7.8.12 | - | -
isopentadecanoyl-lipoteichoic acid synthesis (n=24), linked, unsubstituted | 24 CDPglycerol + Diglucosyl-1,2 diisopentadecanoylglycerol → 24 CMP + Isopentadecanoyllipoteichoic acid (n=24), linked, unsubstituted | cytosol | 2.7.8.12 | - | -
anteisopentadecanoyl-lipoteichoic acid synthesis (n=24), linked, unsubstituted | 24 CDPglycerol + Diglucosyl-1,2 dianteisopentadecanoylglycerol → 24 CMP + Anteisopentadecanoyllipoteichoic acid (n=24), linked, unsubstituted | cytosol | 2.7.8.12 | - | -
isohexadecanoyl-lipoteichoic acid synthesis (n=24), linked, unsubstituted | 24 CDPglycerol + Diglucosyl-1,2 diisohexadecanoylglycerol → 24 CMP + Isohexadecanoyllipoteichoic acid (n=24), linked, unsubstituted | cytosol | 2.7.8.12 | - | -
fatty-acid--CoA ligase (Iso-C14:0) | ATP + CoA + H+ + fa1 → PPi + AMP + Iso-C14:0 CoA | cytosol | 6.2.1.3 | - | -
fatty-acid--CoA ligase (anteiso-C15:0) | ATP + CoA + H+ + fa4 → PPi + AMP + Anteiso-C15:0 CoA | cytosol | 6.2.1.3 | - | -
fatty-acid--CoA ligase (Iso-C15:0) | ATP + CoA + H+ + fa3 → PPi + AMP + Iso-C15:0 CoA | cytosol | 6.2.1.3 | - | -
fatty-acid--CoA ligase (Iso-C16:0) | ATP + CoA + H+ + fa6 → PPi + AMP + Iso-C16:0 CoA | cytosol | 6.2.1.3 | - | -
fatty-acid--CoA ligase (anteiso-C17:0) | ATP + CoA + H+ + fa12 → PPi + AMP + Anteiso-C17:0 CoA | cytosol | 6.2.1.3 | - | -
fatty-acid--CoA ligase (Iso-C17:0) | ATP + CoA + H+ + fa11 → PPi + AMP + Iso-C17:0 CoA | cytosol | 6.2.1.3 | - | -
Ferrochelatase | Protoporphyrin + Iron(II) mycobactin T ⇌ Heme + 2 H+ + mycobactin T | cytosol | - | - | -
ferrochelatase | Fe2+ + Protoporphyrin ⇌ Heme + 2 H+ | cytosol | - | - | -
Mycobactin Fe transfer | Iron(II) mycobactin T ⇌ Fe2+ + mycobactin T | cytosol | - | - | -
nicotinamide riboside kinase | ATP + H+ + D-Ribose + Nicotinamide ⇌ H2O + ADP + Nicotinamide ribonucleotide | cytosol | - | - | -
S-Adenosyl-L-methionine:tRNA (guanosine-2'-O-)-methyltransferase | S-Adenosyl-L-methionine + tRNA guanine → S-Adenosyl-homocysteine + H+ + tRNA containing 2'-O-methylguanosine | cytosol | 2.1.1.34 | - | -
rxn11599 | H2O + Penicillin G → H+ + Benzylpenicilloic acid | cytosol | 3.5.2.6 | - | -
adenine phosphoribosyltransferase | PPi + AICAR ⇌ PRPP + C04051 | cytosol | 2.4.2.7 | - | -
Spermidine synthase | S-Adenosyl-L-methionine + Putrescine → CO2 + 5-Methylthioadenosine + Spermidine | cytosol | - | - | -
3-Hydroxybutyryl-CoA-hydratase | H2O + Crotonyl-CoA ⇌ 3-Hydroxybutyryl-CoA | cytosol | - | - | -
3-Hydroxybutyryl-CoA-reductase | NAD + 3-Hydroxybutyryl-CoA ⇌ NADH + H+ + Acetoacetyl-CoA | cytosol | - | - | -
ferredoxin-NADP reductase | NADP + H+ + ferrodoxin (reduced form 4:2) ⇌ NADPH + ferrodoxin (oxidized form 4:2) | cytosol | 1.18.1.2 | - | -
D-lactate dehydrogenase | D-Lactate + Menaquinone 7 → Pyruvate + mql7 | cytosol | 1.1.2.4 | - | -
D-lactate dehydrogenase | D-Lactate + methylmenaquinone 7 → Pyruvate + methymenaquinol 7 | cytosol | 1.1.2.4 | - | -
Peptidoglycan subunit synthesis | 2 Undecaprenyl-diphospho-N-acetylmuramoyl--N-acetylglucosamine-L-ala-D-glu-meso-2-6-diaminopimeloyl-D-ala-D-ala → 2 H+ + 2 Bactoprenyl diphosphate + two linked disacharide pentapeptide murein units (uncrosslinked, middle of chain) | cytosol | - | - | -
murein crosslinking transpeptidase 1B:(A2pm->A2pm) (periplasm) | two linked disacharide pentapeptide murein units (uncrosslinked, middle of chain) ⇌ Ala-Ala + two disacharide linked murein units, pentapeptide corsslinked tripeptide (A2pm->A2pm) (middle of chain) | cytosol | - | - | -
murein L,D-carboxypeptidase (murein5px3p) (periplasm) | H2O + two disacharide linked murein units, pentapeptide corsslinked tripeptide (A2pm->A2pm) (middle of chain) ⇌ Ala-Ala + two disacharide linked murein units, tripeptide crosslinked tripeptide (A2pm->A2pm) (middle of chain) | cytosol | 3.4.17.13 | - | -
murein L,D-endopeptidase (murein3px3p) (periplasm) | H2O + two disacharide linked murein units, tripeptide crosslinked tripeptide (A2pm->A2pm) (middle of chain) ⇌ two linked disacharide tripeptide murein units (uncrosslinked, middle of chain) | cytosol | - | - | -
murein L,D-endopeptidase (murein5px3p) (periplasm) | H2O + two disacharide linked murein units, pentapeptide corsslinked tripeptide (A2pm->A2pm) (middle of chain) ⇌ two linked disacharide pentapeptide and tripeptide murein units (uncrosslinked, middle of chain) | cytosol | - | - | -
GDP-mannose: D-fructose-6-phosphate 2-alpha-D-mannosyltransferase | GDP + Mannosylfructose 6-phosphate → D-fructose-6-phosphate + GDP-mannose | cytosol | 2.4.1.246 | - | -
N-acyl-L-homoserine-lactone lactonohydrolase | H2O + N-Acyl-L-homoserine lactone ⇌ N-Acyl-L-homoserine | cytosol | 3.1.1.81 | - | -
Ferrocytochrome-c:hydrogen-peroxide oxidoreductase | H2O2 + 2 H+ + 2 Cytochrome c2+ → 2 H2O + 2 Cytochrome c3+ | cytosol | 1.11.1.5 | - | -
AMP,sulfite:(acceptor) oxidoreductase | AMP + Cytochrome c3+ + Selenite → 2 H+ + Cytochrome c2+ + Adenylylselenate | cytosol | 1.8.99.2 | - | -
AMP,sulfite:(acceptor) oxidoreductase | 2 Cytochrome c2+ + Adenylylselenate → AMP + 2 Cytochrome c3+ + Selenite | cytosol | 1.8.99.2 | - | -
Nitrite:(acceptor) oxidoreductase | 2 H+ + 2 Cytochrome c2+ + Nitrate → H2O + Nitrite + 2 Cytochrome c3+ | cytosol | 1.7.99.4 | - | -
Hydorogen-peroxide:hydrogen-peroxide oxidoreductase | H2O2 + Methanol → 2 H2O + Formaldehyde | cytosol | 1.11.1.6, 1.11.1.7 | - | -
S-Adenosyl-L-methionine:protein-L-glutamate O-methyltransferase | S-Adenosyl-L-methionine + Protein glutamate → S-Adenosyl-homocysteine + Protein glutamate methyl ester | cytosol | 2.1.1.80 | - | -
Protein-L-glutamate-O4-methyl-ester acylhydrolase | H2O + Protein glutamate methyl ester ⇌ H+ + Methanol + Protein glutamate | cytosol | 3.1.1.61 | - | -
indolepyruvate ferredoxin oxidoreductase (hydroxyphenylpyvurate) | CoA + p-hydroxyphenylpyruvate + 2 ferredoxin (oxidized) 2[4Fe-4S] ⇌ CO2 + H+ + 4-Hydroxyphenylacetyl-CoA + 2 ferredoxin (reduced) 2[4Fe-4S] | cytosol | - | - | -
Ech Hydrogenase | ferredoxin (reduced) 2[4Fe-4S] ⇌ ferredoxin (oxidized) 2[4Fe-4S] | cytosol | - | - | -
Delta(3,5)-Delta(2,4)-dienoyl-CoA isomerase | trans-3-C18-CoA ⇌ trans-2-C18-CoA | cytosol | - | - | -
Enoyl reductase TSC13 | NADPH + H+ + trans-2-C18-CoA ⇌ NADP + octadecanoyl-CoA | cytosol | - | - | -
Acyl-CoA desaturase 1 | O2 + 2 H+ + octadecanoyl-CoA ⇌ 2 H2O + octadecanoyl-9-ene-CoA | cytosol | - | - | -
Acyl-coenzyme A oxidase | O2 + octadecanoyl-9-ene-CoA ⇌ H2O2 + trans-2-C181-CoA | cytosol | - | - | -
Peroxisomal 2,4-dienoyl-CoA reductase SPS19 | NADPH + H+ + trans-2-C181-CoA ⇌ NADP + trans-3-C18-CoA | cytosol | - | - | -